# Musa textilis (part 2 of 2)

GT10
  MTEXT_06.3024 [CAL9121558.1]
  MTEXT_02.548 [CAL9078623.1]
  MTEXT_03.766 [CAL9111117.1]
  MTEXT_06.3205 [CAL9121870.1]
  MTEXT_10.2282 [CAL9100575.1]
  MTEXT_06.3204 (fragment) [CAL9121868.1]
  MTEXT_05.1880 [CAL9094062.1]
  MTEXT_06.3203 (fragment) [CAL9121866.1]
GT13
  MTEXT_10.1093 [CAL9098524.1]
GT14
  MTEXT_10.3522 (fragment) [CAL9102809.1]
  MTEXT_02.1574 [CAL9079456.1]
  MTEXT_10.3521 (fragment) [CAL9102811.1]
  MTEXT_10.2347 [CAL9100691.1]
  MTEXT_02.1821 [CAL9079682.1]
  MTEXT_10.199 [CAL9097811.1]
  MTEXT_07.1090 [CAL9104997.1]
  MTEXT_08.1716 [CAL9127352.1]
  MTEXT_07.2770 [CAL9107890.1]
  MTEXT_03.2733 [CAL9114326.1]
  MTEXT_07.1856 [CAL9106361.1]
  MTEXT_06.764 [CAL9117827.1]
  MTEXT_09.2613 [CAL9135079.1]
  MTEXT_05.2945 (fragment) [CAL9095832.1]
  MTEXT_10.3037 [CAL9101965.1]
  MTEXT_05.2946 (fragment) [CAL9095830.1]
GT16
  MTEXT_04.4602 [CAL9090361.1]
  MTEXT_02.2267 (fragment) [CAL9080360.1]
GT17
  MTEXT_10.1979 (fragment) [CAL9100045.1]
  MTEXT_07.121 (fragment) [CAL9103989.1]
  MTEXT_09.2787 [CAL9135227.1]
  MTEXT_06.1533 [CAL9118968.1]
  MTEXT_09.629 [CAL9131899.1]
  MTEXT_04.4466 [CAL9090125.1]
  MTEXT_01.3437 [CAL9076677.1]
GT19
  MTEXT_09.3681 (fragment) [CAL9136610.1]
GT20
  MTEXT_05.2557 [CAL9095140.1]
  MTEXT_07.1748 [CAL9106171.1]
  MTEXT_06.3262 [CAL9121974.1]
  MTEXT_09.3654 (fragment) [CAL9136556.1]
  MTEXT_01.1799 [CAL9073937.1]
  MTEXT_09.2596 [CAL9135063.1]
  MTEXT_06.1828 [CAL9119512.1]
  MTEXT_03.513 [CAL9110884.1]
  MTEXT_10.1714 [CAL9099565.1]
  MTEXT_09.1621 [CAL9133609.1]
  MTEXT_10.2730 [CAL9101399.1]
  MTEXT_09.1058 [CAL9132619.1]
  MTEXT_08.2279 [CAL9128354.1]
  MTEXT_07.1203 [CAL9105195.1]
  MTEXT_03.832 (fragment) [CAL9111179.1]
  MTEXT_09.2604 [CAL9135071.1]
  MTEXT_03.667 [CAL9111027.1]
GT21
  MTEXT_02.117 [CAL9078282.1]
  MTEXT_05.3024 [CAL9095968.1]
GT22
  MTEXT_06.1804 (fragment) [CAL9119466.1]
  MTEXT_03.2560 [CAL9114024.1]
  MTEXT_08.62 [CAL9124504.1]
GT24
  MTEXT_05.1373 [CAL9093190.1]
GT28
  MTEXT_08.1690 [CAL9127312.1]
  MTEXT_05.2748 [CAL9095478.1]
  MTEXT_08.3176 [CAL9129895.1]
  MTEXT_04.1411 [CAL9084813.1]
  MTEXT_01.664 (fragment) [CAL9071923.1]
  MTEXT_09.2968 [CAL9135393.1]
GT29
  MTEXT_06.1668 [CAL9119214.1]
  MTEXT_08.2403 [CAL9128578.1]
  MTEXT_09.2214 [CAL9134673.1]
  MTEXT_06.2510 [CAL9120690.1]
  MTEXT_07.2792 [CAL9107934.1]
  MTEXT_09.155 [CAL9131053.1]
  MTEXT_10.1857 [CAL9099829.1]
  MTEXT_01.2170 (fragment) [CAL9074579.1]
GT30
  MTEXT_03.2881 [CAL9114592.1]
GT31
  MTEXT_09.3420 (fragment) [CAL9136134.1]
  MTEXT_09.3091 [CAL9135546.1]
  MTEXT_07.1523 [CAL9105777.1]
  MTEXT_01.2999 [CAL9075897.1]
  MTEXT_03.529 [CAL9110897.1]
  MTEXT_02.790 [CAL9078806.1]
  MTEXT_09.1580 [CAL9133535.1]
  MTEXT_02.956 [CAL9078924.1]
  MTEXT_04.2248 [CAL9086173.1]
  MTEXT_09.1956 [CAL9134207.1]
  MTEXT_08.355 [CAL9125036.1]
  MTEXT_10.2515 [CAL9101009.1]
  MTEXT_10.2715 [CAL9101371.1]
  MTEXT_07.2863 [CAL9108060.1]
  MTEXT_08.3012 [CAL9129630.1]
  MTEXT_01.3015 [CAL9075927.1]
  MTEXT_06.2266 (fragment) [CAL9120300.1]
  MTEXT_10.2716 [CAL9101373.1]
  MTEXT_04.4647 [CAL9090441.1]
  MTEXT_05.436 [CAL9091520.1]
  MTEXT_07.39 [CAL9103912.1]
  MTEXT_06.496 [CAL9117589.1]
  MTEXT_04.43 [CAL9083284.1]
  MTEXT_09.1691 [CAL9133737.1]
  MTEXT_05.2636 [CAL9095278.1]
  MTEXT_05.1729 [CAL9093824.1]
  MTEXT_06.3668 [CAL9122712.1]
  MTEXT_04.3646 [CAL9088655.1]
  MTEXT_05.2804 [CAL9095576.1]
  MTEXT_01.3249 [CAL9076341.1]
  MTEXT_03.530 [CAL9110898.1]
  MTEXT_06.3835 [CAL9123020.1]
  MTEXT_08.3548 [CAL9130223.1]
  MTEXT_09.3421 [CAL9136136.1]
  MTEXT_05.2778 [CAL9095532.1]
  MTEXT_06.791 [CAL9117853.1]
  MTEXT_05.187 [CAL9091070.1]
  MTEXT_10.2717 [CAL9101375.1]
  MTEXT_07.3230 [CAL9108728.1]
  MTEXT_04.96 [CAL9083378.1]
GT32
  MTEXT_02.870 [CAL9078858.1]
GT33
  MTEXT_09.1428 [CAL9133261.1]
GT34
  MTEXT_03.2865 (fragment) [CAL9114562.1]
  MTEXT_03.3589 [CAL9115896.1]
  MTEXT_02.922 [CAL9078898.1]
  MTEXT_10.1855 [CAL9099825.1]
  MTEXT_03.3590 [CAL9115898.1]
  MTEXT_01.1169 [CAL9072813.1]
  MTEXT_04.2855 [CAL9087239.1]
  MTEXT_05.224 [CAL9091134.1]
GT35
  MTEXT_06.4152 [CAL9123596.1]
  MTEXT_04.4554 (fragment) [CAL9090279.1]
  MTEXT_04.4558 [CAL9090287.1]
  MTEXT_04.4555 (fragment) [CAL9090281.1]
GT37
  MTEXT_09.3592 [CAL9136442.1]
  MTEXT_08.3190 [CAL9129907.1]
  MTEXT_07.1737 [CAL9106159.1]
  MTEXT_10.2836 (fragment) [CAL9101597.1]
  MTEXT_08.3191 [CAL9129908.1]
  MTEXT_09.3590 [CAL9136438.1]
  MTEXT_07.1407 [CAL9105559.1]
  MTEXT_07.1402 [CAL9105549.1]
  MTEXT_06.3744 [CAL9122854.1]
  MTEXT_02.547 [CAL9078622.1]
  MTEXT_03.763 [CAL9111114.1]
  MTEXT_09.1591 (fragment) [CAL9133553.1]
  MTEXT_07.1406 [CAL9105557.1]
GT41
  MTEXT_03.2151 [CAL9113307.1]
  MTEXT_03.2849 [CAL9114534.1]
  MTEXT_01.1101 [CAL9072695.1]
GT43
  MTEXT_04.3267 [CAL9087975.1]
  MTEXT_05.1396 [CAL9093234.1]
  MTEXT_05.3340 (fragment) [CAL9096534.1]
  MTEXT_03.2493 [CAL9113911.1]
  MTEXT_04.3333 [CAL9088095.1]
  MTEXT_09.1345 [CAL9133117.1]
  MTEXT_08.2311 [CAL9128408.1]
  MTEXT_07.3010 (fragment) [CAL9108322.1]
  MTEXT_04.3466 [CAL9088333.1]
  MTEXT_09.3206 [CAL9135758.1]
  MTEXT_03.1430 [CAL9112129.1]
  MTEXT_01.978 [CAL9072487.1]
  MTEXT_09.1981 [CAL9134251.1]
  MTEXT_10.708 [CAL9098193.1]
  MTEXT_02.188 [CAL9078347.1]
  MTEXT_09.2479 [CAL9134956.1]
GT47
  MTEXT_07.319 (fragment) [CAL9104164.1]
  MTEXT_07.3177 [CAL9108630.1]
  MTEXT_09.2953 [CAL9135379.1]
  MTEXT_05.2055 [CAL9094344.1]
  MTEXT_06.4286 [CAL9123844.1]
  MTEXT_06.2533 [CAL9120730.1]
  MTEXT_07.3338 [CAL9108930.1]
  MTEXT_05.2251 [CAL9094608.1]
  MTEXT_08.420 [CAL9125152.1]
  MTEXT_07.3400 [CAL9109042.1]
  MTEXT_02.71 [CAL9078202.1]
  MTEXT_03.2349 [CAL9113651.1]
  MTEXT_02.1837 [CAL9079693.1]
  MTEXT_04.263 (fragment) [CAL9083680.1]
  MTEXT_08.1932 [CAL9127732.1]
  MTEXT_06.104 [CAL9117252.1]
  MTEXT_01.1560 [CAL9073519.1]
  MTEXT_05.933 [CAL9092400.1]
  MTEXT_03.2504 [CAL9113931.1]
  MTEXT_04.1112 (fragment) [CAL9084563.1]
  MTEXT_06.1095 [CAL9118180.1]
  MTEXT_01.608 [CAL9071819.1]
  MTEXT_08.245 [CAL9124830.1]
  MTEXT_09.2202 [CAL9134655.1]
  MTEXT_01.2320 [CAL9074815.1]
  MTEXT_05.3414 [CAL9096676.1]
  MTEXT_06.3052 [CAL9121606.1]
  MTEXT_06.3143 [CAL9121758.1]
  MTEXT_02.2951 [CAL9081598.1]
  MTEXT_01.2715 [CAL9075419.1]
  MTEXT_06.3141 [CAL9121754.1]
  MTEXT_09.1947 [CAL9134187.1]
  MTEXT_09.4084 [CAL9137339.1]
  MTEXT_07.3264 [CAL9108784.1]
  MTEXT_04.3968 [CAL9089209.1]
  MTEXT_08.2122 [CAL9128072.1]
  MTEXT_09.3154 [CAL9135664.1]
  MTEXT_08.198 [CAL9124744.1]
  MTEXT_02.1389 [CAL9079287.1]
  MTEXT_01.1561 [CAL9073521.1]
  MTEXT_08.316 [CAL9124964.1]
GT48
  MTEXT_04.3099 [CAL9087685.1]
  MTEXT_10.252 (fragment) [CAL9097855.1]
  MTEXT_04.121 [CAL9083420.1]
  MTEXT_07.3462 [CAL9109162.1]
  MTEXT_05.996 (fragment) [CAL9092522.1]
  MTEXT_02.1338 [CAL9079246.1]
  MTEXT_01.2199 (fragment) [CAL9074629.1]
  MTEXT_07.1778 [CAL9106229.1]
  MTEXT_05.1167 [CAL9092840.1]
  MTEXT_10.2762 [CAL9101457.1]
  MTEXT_01.897 (fragment) [CAL9072345.1]
  MTEXT_05.994 (fragment) [CAL9092518.1]
  MTEXT_01.898 (fragment) [CAL9072347.1]
  MTEXT_05.2622 [CAL9095256.1]
GT50
  MTEXT_05.1761 (fragment) [CAL9093880.1]
GT57
  MTEXT_05.733 (fragment) [CAL9092054.1]
GT58
  MTEXT_01.37 [CAL9071089.1]
  MTEXT_01.2757 (fragment) [CAL9075481.1]
GT59
  MTEXT_07.1629 [CAL9105971.1]
GT61
  MTEXT_02.2347 [CAL9080510.1]
  MTEXT_01.2851 [CAL9075641.1]
  MTEXT_01.1535 [CAL9073471.1]
  MTEXT_01.1301 [CAL9073049.1]
  MTEXT_01.2850 (fragment) [CAL9075639.1]
  MTEXT_02.1571 [CAL9079453.1]
  MTEXT_01.1537 [CAL9073475.1]
  MTEXT_02.3243 [CAL9082121.1]
  MTEXT_01.1534 [CAL9073469.1]
  MTEXT_03.122 [CAL9110535.1]
  MTEXT_09.2249 [CAL9134737.1]
  MTEXT_09.845 [CAL9132269.1]
  MTEXT_04.3738 [CAL9088791.1]
  MTEXT_08.1800 [CAL9127504.1]
  MTEXT_01.2852 [CAL9075643.1]
  MTEXT_02.735 (fragment) [CAL9078771.1]
  MTEXT_07.1292 [CAL9105353.1]
  MTEXT_02.2346 [CAL9080508.1]
  MTEXT_04.3737 [CAL9088789.1]
  MTEXT_07.1289 [CAL9105347.1]
  MTEXT_10.2354 [CAL9100705.1]
  MTEXT_02.2345 [CAL9080506.1]
  MTEXT_07.2067 [CAL9106689.1]
  MTEXT_10.2859 (fragment) [CAL9101637.1]
  MTEXT_06.1244 [CAL9118454.1]
  MTEXT_02.3244 (fragment) [CAL9082123.1]
  MTEXT_06.1245 [CAL9118456.1]
  MTEXT_05.1996 [CAL9094256.1]
  MTEXT_07.1291 [CAL9105351.1]
  MTEXT_10.2356 [CAL9100709.1]
  MTEXT_07.2065 [CAL9106685.1]
  MTEXT_07.2069 (fragment) [CAL9106691.1]
  MTEXT_07.2066 [CAL9106687.1]
  MTEXT_01.1538 [CAL9073477.1]
  MTEXT_10.2858 (fragment) [CAL9101635.1]
  MTEXT_09.2245 [CAL9134729.1]
  MTEXT_10.2357 [CAL9100711.1]
  MTEXT_01.614 [CAL9071831.1]
  MTEXT_04.3736 [CAL9088787.1]
  MTEXT_01.1539 [CAL9073479.1]
  MTEXT_01.1536 [CAL9073473.1]
  MTEXT_03.2626 [CAL9114146.1]
GT64
  MTEXT_10.2591 [CAL9101145.1]
  MTEXT_07.2541 [CAL9107483.1]
  MTEXT_09.3157 (fragment) [CAL9135668.1]
  MTEXT_10.1259 [CAL9098771.1]
  MTEXT_08.2885 (fragment) [CAL9129412.1]
  MTEXT_03.1898 [CAL9112919.1]
  MTEXT_07.1596 [CAL9105909.1]
  MTEXT_02.507 [CAL9078589.1]
GT66
  MTEXT_03.3764 (fragment) [CAL9116228.1]
  MTEXT_03.12 [CAL9110442.1]
  MTEXT_03.3765 (fragment) [CAL9116230.1]
  MTEXT_08.2291 [CAL9128374.1]
GT75
  MTEXT_05.3010 [CAL9095946.1]
  MTEXT_02.2261 (fragment) [CAL9080350.1]
  MTEXT_09.504 [CAL9131689.1]
  MTEXT_04.3620 [CAL9088607.1]
  MTEXT_06.4270 [CAL9123814.1]
  MTEXT_04.4597 (fragment) [CAL9090351.1]
  MTEXT_07.61 [CAL9103932.1]
  MTEXT_03.3121 [CAL9115036.1]
  MTEXT_10.1192 [CAL9098651.1]
  MTEXT_06.3778 [CAL9122914.1]
  MTEXT_01.715 [CAL9072011.1]
  MTEXT_09.668 [CAL9131965.1]
  MTEXT_04.1587 [CAL9085099.1]
GT76
  MTEXT_01.1408 (fragment) [CAL9073241.1]
GT77
  MTEXT_04.2724 [CAL9087007.1]
  MTEXT_05.2984 [CAL9095902.1]
  MTEXT_05.129 [CAL9090964.1]
  MTEXT_04.3899 (fragment) [CAL9089087.1]
  MTEXT_05.2532 [CAL9095092.1]
  MTEXT_03.2535 [CAL9113986.1]
  MTEXT_01.2446 (fragment) [CAL9075015.1]
  MTEXT_02.2773 (fragment) [CAL9081286.1]
  MTEXT_01.2635 [CAL9075291.1]
  MTEXT_02.764 [CAL9078792.1]
  MTEXT_08.671 [CAL9125580.1]
  MTEXT_08.3621 [CAL9130287.1]
  MTEXT_04.3900 (fragment) [CAL9089089.1]
  MTEXT_04.3424 [CAL9088255.1]
  MTEXT_05.1174 [CAL9092850.1]
  MTEXT_06.3122 [CAL9121722.1]
GT77+GT77
  MTEXT_04.2302 [CAL9086277.1]
  MTEXT_04.2639 [CAL9086853.1]
GT77+GT77+GT77
  MTEXT_05.2533 [CAL9095094.1]
GT95
  MTEXT_06.3718 [CAL9122806.1]
  MTEXT_10.412 [CAL9097962.1]
  MTEXT_09.1458 [CAL9133313.1]
GT96+GT96
  MTEXT_04.2095 [CAL9085903.1]
GT106
  MTEXT_09.2362 (fragment) [CAL9134850.1]
  MTEXT_06.2769 [CAL9121108.1]
  MTEXT_08.1710 [CAL9127340.1]
  MTEXT_02.2369 (fragment) [CAL9080554.1]
  MTEXT_01.3479 [CAL9076749.1]
  MTEXT_09.3674 (fragment) [CAL9136594.1]
  MTEXT_03.1772 [CAL9112711.1]
  MTEXT_06.79 [CAL9117227.1]
  MTEXT_04.2975 (fragment) [CAL9087457.1]
  MTEXT_07.799 [CAL9104589.1]
  MTEXT_08.1563 [CAL9127082.1]
  MTEXT_04.1050 [CAL9084507.1]
  MTEXT_03.878 [CAL9111224.1]
  MTEXT_10.670 [CAL9098160.1]
  MTEXT_05.2439 [CAL9094926.1]
  MTEXT_08.1769 [CAL9127448.1]
  MTEXT_05.3391 [CAL9096630.1]
  MTEXT_04.2976 (fragment) [CAL9087459.1]
  MTEXT_03.2998 [CAL9114802.1]
  MTEXT_05.451 [CAL9091546.1]
  MTEXT_02.3020 [CAL9081722.1]
  MTEXT_09.2210 [CAL9134669.1]
  MTEXT_10.3518 [CAL9102803.1]
  MTEXT_04.158 [CAL9083482.1]
  MTEXT_09.3319 [CAL9135962.1]
  MTEXT_10.3567 [CAL9102893.1]
  MTEXT_09.1839 [CAL9133997.1]
  MTEXT_05.3282 (fragment) [CAL9096426.1]
  MTEXT_06.147 [CAL9117290.1]
  MTEXT_09.3560 [CAL9136382.1]
  MTEXT_10.1912 (fragment) [CAL9099927.1]
  MTEXT_09.4029 [CAL9137237.1]
  MTEXT_04.3723 [CAL9088763.1]
  MTEXT_03.717 [CAL9111074.1]
  MTEXT_06.4183 [CAL9123656.1]
  MTEXT_02.3025 [CAL9081732.1]
  MTEXT_07.2665 [CAL9107704.1]
  MTEXT_09.653 [CAL9131941.1]
  MTEXT_04.1657 (fragment) [CAL9085229.1]
  MTEXT_05.2801 [CAL9095570.1]
  MTEXT_07.3483 [CAL9109202.1]
  MTEXT_09.927 [CAL9132399.1]
  MTEXT_03.1149 [CAL9111633.1]
  MTEXT_09.3673 (fragment) [CAL9136596.1]
  MTEXT_10.1895 [CAL9099897.1]
  MTEXT_06.577 [CAL9117657.1]
GT116
  MTEXT_04.292 [CAL9083738.1]
  MTEXT_04.1136 [CAL9084580.1]
  MTEXT_10.1104 (fragment) [CAL9098534.1]
  MTEXT_06.811 [CAL9117872.1]
  MTEXT_07.2268 [CAL9107011.1]
  MTEXT_08.2290 [CAL9128372.1]
  MTEXT_01.290 [CAL9071306.1]
  MTEXT_10.1176 [CAL9098619.1]
  MTEXT_06.3237 [CAL9121932.1]
GTnc
  MTEXT_06.1269 [CAL9118500.1]
  MTEXT_08.754 [CAL9125720.1]
  MTEXT_09.257 [CAL9131243.1]
  MTEXT_06.2930 [CAL9121390.1]
  MTEXT_01.2625 [CAL9075279.1]
  MTEXT_01.273 [CAL9071290.1]
  MTEXT_05.1564 [CAL9093514.1]
PL1
  MTEXT_06.282 [CAL9117403.1]
  MTEXT_06.756 [CAL9117820.1]
  MTEXT_07.535 [CAL9104357.1]
  MTEXT_10.2449 [CAL9100883.1]
  MTEXT_03.22 [CAL9110449.1]
  MTEXT_06.4064 [CAL9123432.1]
  MTEXT_10.3183 [CAL9102209.1]
  MTEXT_03.1529 (fragment) [CAL9112307.1]
  MTEXT_04.3974 [CAL9089217.1]
  MTEXT_05.209 (fragment) [CAL9091106.1]
  MTEXT_03.1638 [CAL9112505.1]
  MTEXT_02.2599 (fragment) [CAL9080962.1]
  MTEXT_08.237 [CAL9124814.1]
  MTEXT_04.2863 [CAL9087253.1]
  MTEXT_07.3346 [CAL9108944.1]
  MTEXT_06.3501 (fragment) [CAL9122412.1]
  MTEXT_07.964 [CAL9104753.1]
PL1+GH152
  MTEXT_04.3824 (fragment) [CAL9088947.1]
PL4
  MTEXT_07.419 [CAL9104253.1]
  MTEXT_01.1832 [CAL9073995.1]
  MTEXT_07.421 [CAL9104255.1]
  MTEXT_07.2010 [CAL9106597.1]
  MTEXT_02.229 [CAL9078378.1]
PL4+PL4
  MTEXT_01.1831 [CAL9073993.1]
  MTEXT_01.1833 [CAL9073997.1]
CE8
  MTEXT_07.1333 [CAL9105427.1]
  MTEXT_05.2115 (fragment) [CAL9094436.1]
  MTEXT_07.1682 [CAL9106065.1]
  MTEXT_04.2512 [CAL9086635.1]
  MTEXT_09.1650 (fragment) [CAL9133659.1]
  MTEXT_08.510 [CAL9125302.1]
  MTEXT_09.1495 [CAL9133377.1]
  MTEXT_01.3098 [CAL9076069.1]
  MTEXT_09.1651 [CAL9133661.1]
  MTEXT_06.2403 [CAL9120522.1]
  MTEXT_10.868 [CAL9098326.1]
  MTEXT_05.1282 [CAL9093024.1]
  MTEXT_09.1647 (fragment) [CAL9133653.1]
  MTEXT_05.2674 [CAL9095344.1]
  MTEXT_09.3478 [CAL9136242.1]
  MTEXT_02.1274 [CAL9079187.1]
  MTEXT_05.2126 [CAL9094456.1]
  MTEXT_04.3710 (fragment) [CAL9088743.1]
  MTEXT_02.2812 [CAL9081354.1]
  MTEXT_09.1649 [CAL9133657.1]
  MTEXT_07.1234 [CAL9105247.1]
  MTEXT_08.555 [CAL9125378.1]
  MTEXT_04.3990 [CAL9089249.1]
  MTEXT_04.2538 [CAL9086681.1]
  MTEXT_03.625 [CAL9110986.1]
  MTEXT_04.4659 (fragment) [CAL9090465.1]
  MTEXT_03.622 [CAL9110983.1]
  MTEXT_06.3377 [CAL9122182.1]
  MTEXT_06.3613 (fragment) [CAL9122612.1]
  MTEXT_05.1667 [CAL9093706.1]
  MTEXT_06.1376 [CAL9118690.1]
  MTEXT_01.3115 [CAL9076101.1]
  MTEXT_09.3477 [CAL9136240.1]
  MTEXT_02.691 [CAL9078740.1]
  MTEXT_05.778 [CAL9092130.1]
  MTEXT_07.1334 [CAL9105429.1]
  MTEXT_05.2876 (fragment) [CAL9095702.1]
  MTEXT_10.468 [CAL9098005.1]
  MTEXT_01.763 [CAL9072101.1]
  MTEXT_07.3119 [CAL9108520.1]
  MTEXT_06.3288 [CAL9122020.1]
  MTEXT_07.3116 [CAL9108514.1]
  MTEXT_08.3620 (fragment) [CAL9130286.1]
  MTEXT_09.1556 (fragment) [CAL9133493.1]
  MTEXT_03.620 [CAL9110982.1]
  MTEXT_06.1733 [CAL9119342.1]
  MTEXT_03.623 [CAL9110984.1]
  MTEXT_07.3081 (fragment) [CAL9108452.1]
  MTEXT_08.2448 [CAL9128656.1]
  MTEXT_09.473 (fragment) [CAL9131633.1]
  MTEXT_09.3481 [CAL9136248.1]
  MTEXT_03.2415 (fragment) [CAL9113775.1]
CE11
  MTEXT_06.848 (fragment) [CAL9117903.1]
CE13
  MTEXT_07.2139 [CAL9106791.1]
  MTEXT_04.3434 [CAL9088275.1]
  MTEXT_06.2451 [CAL9120608.1]
  MTEXT_04.2364 [CAL9086395.1]
  MTEXT_07.817 [CAL9104605.1]
  MTEXT_04.2365 [CAL9086397.1]
  MTEXT_02.2789 (fragment) [CAL9081310.1]
  MTEXT_08.393 [CAL9125102.1]
  MTEXT_05.2517 [CAL9095064.1]
  MTEXT_06.2452 (fragment) [CAL9120610.1]
  MTEXT_05.693 [CAL9091974.1]
AA1
  MTEXT_06.4336 [CAL9123932.1]
  MTEXT_06.746 [CAL9117810.1]
  MTEXT_06.4177 [CAL9123644.1]
  MTEXT_09.2335 [CAL9134826.1]
  MTEXT_09.2373 [CAL9134861.1]
  MTEXT_08.341 [CAL9125008.1]
  MTEXT_09.2370 (fragment) [CAL9134858.1]
  MTEXT_10.165 [CAL9097783.1]
  MTEXT_06.4156 (fragment) [CAL9123604.1]
  MTEXT_06.4124 (fragment) [CAL9123544.1]
  MTEXT_09.3970 [CAL9137131.1]
  MTEXT_08.3332 [CAL9130033.1]
  MTEXT_03.2711 [CAL9114288.1]
  MTEXT_01.2406 [CAL9074947.1]
  MTEXT_10.3149 [CAL9102153.1]
  MTEXT_03.1079 [CAL9111505.1]
  MTEXT_09.1316 [CAL9133067.1]
  MTEXT_05.389 [CAL9091432.1]
  MTEXT_07.997 [CAL9104819.1]
  MTEXT_03.1933 [CAL9112979.1]
  MTEXT_05.274 [CAL9091218.1]
  MTEXT_09.2411 [CAL9134896.1]
  MTEXT_06.4125 (fragment) [CAL9123542.1]
  MTEXT_02.2543 [CAL9080866.1]
AA2
  MTEXT_07.1664 [CAL9106031.1]
  MTEXT_06.4056 [CAL9123416.1]
  MTEXT_10.1901 [CAL9099905.1]
  MTEXT_08.1046 [CAL9126230.1]
  MTEXT_10.3029 [CAL9101945.1]
  MTEXT_06.3193 [CAL9121846.1]
  MTEXT_05.2459 [CAL9094960.1]
  MTEXT_02.2847 [CAL9081414.1]
  MTEXT_01.302 (fragment) [CAL9071317.1]
  MTEXT_05.711 [CAL9092010.1]
  MTEXT_08.1488 [CAL9126944.1]
AA3
  MTEXT_03.75 (fragment) [CAL9110492.1]
  MTEXT_05.276 (fragment) [CAL9091222.1]
  MTEXT_04.4027 [CAL9089319.1]
  MTEXT_02.2 (fragment) [CAL9078074.1]
  MTEXT_03.3819 [CAL9116320.1]
AA5
  MTEXT_10.1694 [CAL9099529.1]
  MTEXT_06.769 [CAL9117831.1]
  MTEXT_07.1100 (fragment) [CAL9105017.1]
  MTEXT_01.362 [CAL9071373.1]
  MTEXT_03.2463 [CAL9113861.1]
  MTEXT_10.2570 [CAL9101105.1]
  MTEXT_06.3212 (fragment) [CAL9121884.1]
AA6
  MTEXT_07.2446 [CAL9107325.1]
  MTEXT_05.3130 [CAL9096164.1]
  MTEXT_02.1761 [CAL9079626.1]
  MTEXT_02.939 [CAL9078911.1]
  MTEXT_07.27 [CAL9103902.1]
  MTEXT_01.811 [CAL9072191.1]
  MTEXT_04.801 [CAL9084292.1]
  MTEXT_06.2287 [CAL9120332.1]
AAnc
  MTEXT_05.2340 [CAL9094758.1]
  MTEXT_08.385 [CAL9125086.1]
  MTEXT_05.734 [CAL9092056.1]
  MTEXT_07.2974 [CAL9108254.1]
  MTEXT_10.3217 [CAL9102275.1]
  MTEXT_09.2012 [CAL9134311.1]
  MTEXT_09.3939 [CAL9137075.1]
  MTEXT_03.2155 [CAL9113315.1]
  MTEXT_04.1367 [CAL9084778.1]
  MTEXT_03.1047 [CAL9111449.1]
  MTEXT_05.3284 [CAL9096430.1]
  MTEXT_05.277 [CAL9091224.1]
  MTEXT_04.4081 [CAL9089421.1]
  MTEXT_01.1604 [CAL9073595.1]
  MTEXT_01.3057 [CAL9076001.1]
  MTEXT_06.4480 [CAL9124180.1]
  MTEXT_10.804 [CAL9098272.1]
  MTEXT_08.2972 [CAL9129572.1]
  MTEXT_02.155 [CAL9078316.1]
CBM18+CBM18+CBM18
  MTEXT_08.742 [CAL9125702.1]
CBM18+GH19
  MTEXT_05.1842 [CAL9093998.1]
  MTEXT_05.1844 [CAL9094000.1]
  MTEXT_01.285 (fragment) [CAL9071301.1]
  MTEXT_06.2577 [CAL9120804.1]
CBM18+GH19+CBM18+GH19
  MTEXT_03.3304 (fragment) [CAL9115364.1]
  MTEXT_03.3303 [CAL9115362.1]
CBM20
  MTEXT_09.2774 [CAL9135216.1]
  MTEXT_06.2923 [CAL9121376.1]
CBM20+CBM20+GH77
  MTEXT_03.960 [CAL9111300.1]
CBM22+CBM22+CBM22+CBM22+GH10
  MTEXT_01.1150 [CAL9072781.1]
CBM22+CBM22+GH10
  MTEXT_06.3712 [CAL9122794.1]
  MTEXT_09.3031 [CAL9135449.1]
CBM22+GH10
  MTEXT_01.650 [CAL9071897.1]
CBM43
  MTEXT_06.1708 [CAL9119292.1]
  MTEXT_05.871 [CAL9092292.1]
  MTEXT_09.2748 [CAL9135193.1]
  MTEXT_08.2459 (fragment) [CAL9128678.1]
  MTEXT_10.1829 [CAL9099777.1]
  MTEXT_04.1178 [CAL9084614.1]
  MTEXT_04.2763 [CAL9087077.1]
  MTEXT_04.1643 [CAL9085205.1]
  MTEXT_03.2125 [CAL9113263.1]
  MTEXT_10.2853 (fragment) [CAL9101625.1]
  MTEXT_10.2852 [CAL9101623.1]
  MTEXT_01.2269 [CAL9074747.1]
  MTEXT_07.67 [CAL9103938.1]
  MTEXT_06.3416 [CAL9122252.1]
  MTEXT_03.3533 [CAL9115790.1]
  MTEXT_02.1037 [CAL9078989.1]
  MTEXT_07.887 [CAL9104671.1]
  MTEXT_08.699 [CAL9125624.1]
  MTEXT_05.976 [CAL9092482.1]
  MTEXT_06.222 [CAL9117350.1]
  MTEXT_05.2949 [CAL9095838.1]
  MTEXT_01.782 [CAL9072137.1]
  MTEXT_09.107 [CAL9130969.1]
  MTEXT_04.4584 [CAL9090325.1]
  MTEXT_03.3715 [CAL9116138.1]
  MTEXT_01.2906 [CAL9075745.1]
  MTEXT_09.2976 [CAL9135400.1]
  MTEXT_04.851 [CAL9084339.1]
  MTEXT_04.3613 [CAL9088593.1]
  MTEXT_10.2511 [CAL9100999.1]
  MTEXT_09.2750 [CAL9135195.1]
  MTEXT_10.3235 [CAL9102305.1]
  MTEXT_08.2342 [CAL9128466.1]
  MTEXT_04.2994 [CAL9087487.1]
  MTEXT_06.3369 [CAL9122166.1]
  MTEXT_09.663 [CAL9131955.1]
CBM45+CBM45
  MTEXT_09.3632 [CAL9136512.1]
  MTEXT_01.1005 [CAL9072527.1]
  MTEXT_01.1714 [CAL9073787.1]
  MTEXT_01.1006 [CAL9072529.1]
  MTEXT_03.2044 [CAL9113141.1]
CBM45+CBM45+GH13
  MTEXT_07.2394 [CAL9107233.1]
CBM48
  MTEXT_03.1017 [CAL9111389.1]
  MTEXT_02.996 [CAL9078952.1]
  MTEXT_09.2738 [CAL9135186.1]
  MTEXT_07.3399 [CAL9109040.1]
  MTEXT_09.1402 [CAL9133217.1]
  MTEXT_03.2988 [CAL9114786.1]
  MTEXT_03.3206 [CAL9115182.1]
  MTEXT_07.1103 [CAL9105019.1]
  MTEXT_09.3162 [CAL9135678.1]
  MTEXT_09.1949 [CAL9134191.1]
  MTEXT_09.1185 [CAL9132833.1]
  MTEXT_05.1960 [CAL9094194.1]
  MTEXT_07.1311 [CAL9105387.1]
  MTEXT_07.2679 [CAL9107726.1]
  MTEXT_01.2327 [CAL9074829.1]
CBM48+GH13
  MTEXT_06.1978 [CAL9119782.1]
  MTEXT_06.3003 [CAL9121520.1]
  MTEXT_04.509 [CAL9084030.1]
  MTEXT_09.3461 [CAL9136210.1]
  MTEXT_06.1031 [CAL9118064.1]
CBM50
  MTEXT_04.3660 [CAL9088681.1]
  MTEXT_04.137 [CAL9083446.1]
  MTEXT_01.3205 [CAL9076267.1]
  MTEXT_02.1813 [CAL9079674.1]
  MTEXT_05.1016 [CAL9092556.1]
  MTEXT_04.1011 [CAL9084476.1]
  MTEXT_04.3072 [CAL9087633.1]
  MTEXT_10.1148 [CAL9098573.1]
  MTEXT_06.3282 (fragment) [CAL9122008.1]
  MTEXT_06.1825 [CAL9119506.1]
  MTEXT_08.174 [CAL9124700.1]
  MTEXT_07.2471 [CAL9107371.1]
CBM50+CBM50
  MTEXT_04.2797 [CAL9087133.1]
  MTEXT_10.3380 [CAL9102563.1]
  MTEXT_03.42 [CAL9110467.1]
CBM53+CBM53+CBM53+GT5
  MTEXT_05.1728 [CAL9093822.1]
  MTEXT_01.3373 [CAL9076565.1]
CBM57
  MTEXT_02.2555 [CAL9080888.1]
CBM92+GH5
  MTEXT_02.2373 [CAL9080562.1]
CBM95+GT92
  MTEXT_09.1832 [CAL9133985.1]
  MTEXT_02.2277 [CAL9080378.1]
  MTEXT_06.3646 [CAL9122672.1]
  MTEXT_09.3300 [CAL9135926.1]
CBMnc
  MTEXT_02.2650 [CAL9081058.1]
  MTEXT_04.3639 [CAL9088643.1]
  MTEXT_09.2461 [CAL9134939.1]
  MTEXT_10.1198 [CAL9098663.1]
  MTEXT_09.2311 [CAL9134806.1]
  MTEXT_02.165 [CAL9078325.1]
  MTEXT_07.2712 [CAL9107780.1]
  MTEXT_09.919 [CAL9132383.1]
  MTEXT_02.205 [CAL9078360.1]
  MTEXT_03.1693 [CAL9112597.1]
  MTEXT_03.1054 [CAL9111463.1]
  MTEXT_04.4624 [CAL9090399.1]
  MTEXT_04.1966 [CAL9085693.1]
  MTEXT_02.2554 [CAL9080886.1]
  MTEXT_06.3250 [CAL9121952.1]
  MTEXT_04.1688 [CAL9085285.1]
  MTEXT_04.1687 [CAL9085283.1]
  MTEXT_07.1827 [CAL9106309.1]
  MTEXT_07.889 [CAL9104673.1]
  MTEXT_06.3251 [CAL9121954.1]
CBMnc+CBMnc
  MTEXT_10.2314 [CAL9100629.1]
  MTEXT_02.2282 [CAL9080388.1]
  MTEXT_01.3114 [CAL9076099.1]
CBMnc+GH5
  MTEXT_08.1639 [CAL9127224.1]